Acetyl-CoA biosynthesis in Labedella endophytica

Class: Metabolic intermediate biosynthesis. Proteins placed by automatic annotation (unreviewed entries).

Sub-pathway: acetyl-CoA from acetate
Step 1 of 2: acetate kinase (EC 2.7.2.1). Genes: ackA (ELQ94_08110, A0A3S1CSJ6)
  acetate + ATP = acetyl phosphate + ADP [RHEA:11352]
Step 2 of 2: phosphate acetyltransferase (EC 2.3.1.8). Genes: ELQ94_08115 (A0A3S0VU07)
  acetyl-CoA + phosphate = acetyl phosphate + CoA [RHEA:19521]
